Mc4r
Organism: Mus musculus (translated from human by orthology)
Modification: phosphorylation
Evidence: text mining, prediction, high-throughput screens or automatic expansion of pathway diagrams; not curated as such by hand; the effect may be indirect
Protein name: Melanocortin receptor 4

Proteins and sites reported downstream:
1. Ppp1r1b: Thr34 [REACH; PMID 22342812]